A KEGG organism pathway
Organism: Phocaeicola dorei HS1_L_1_B_010 (Prokaryotes > Bacteria > Bacteroidota > Phocaeicola)
Genes are placed on KEGG's reference pathway by orthology. The organism may not use every step.

Reaction sequence 1
1) Pyruvate => (R)-2-Methylmalate. Acetyl-CoA + Pyruvate + H2O <=> (R)-2-Methylmalate + CoA (R07399, EC 2.3.3.21). Catalysed by (R)-citramalate synthase: EL88_03010.
2) (R)-2-Methylmalate <=> 2-Methylmaleate. (R)-2-Methylmalate <=> 2-Methylmaleate + H2O (R03896, EC 4.2.1.35). Catalysed by 3-isopropylmalate/(R)-2-methylmalate dehydratase large subunit: EL88_03000; 3-isopropylmalate/(R)-2-methylmalate dehydratase small subunit: EL88_03005.
3) 2-Methylmaleate <=> D-erythro-3-Methylmalate. 2-Methylmaleate + H2O <=> D-erythro-3-Methylmalate (R03898, EC 4.2.1.35). Catalysed by 3-isopropylmalate/(R)-2-methylmalate dehydratase large subunit: EL88_03000; 3-isopropylmalate/(R)-2-methylmalate dehydratase small subunit: EL88_03005.
4) D-erythro-3-Methylmalate <=> 2-Oxobutanoate. 2-Oxobutanoate + CO2 + NADH + H+ <=> D-erythro-3-Methylmalate + NAD+ (R00994, EC 1.1.1.85). Catalysed by 3-isopropylmalate dehydrogenase: EL88_03015.

Further reactions
  Pyruvate => (S)-2-Acetolactate. (S)-2-Acetolactate + CO2 <=> 2 Pyruvate (R00226, EC 2.2.1.6). Catalysed by acetolactate synthase I/II/III large subunit: EL88_05720; acetolactate synthase I/III small subunit: EL88_05725.

Name of this pathway: C5-Branched dibasic acid metabolism - Phocaeicola dorei HS1_L_1_B_010
KEGG pathway bdo00660
Class: Metabolism > Carbohydrate metabolism

Modules complete in this genome
  Isoleucine biosynthesis, pyruvate => 2-oxobutanoate (M00535)
